EMBL GEMs Pseudoxanthomonas dokdonensis DSM 21858: Nucleotide Salvage Pathway
Organism: Pseudoxanthomonas dokdonensis DSM 21858
84 reactions and 50 genes.
The model file names no subsystems; reactions are grouped by the subsystem or pathway that their identifiers have in BiGG, VMH, KEGG or MetaCyc, so a group may be only a fragment of its pathway.

1. Adenine deaminase, EC 3.5.4.2
   Adenine + H+ + H2O => Hypoxanthine + Ammonium  (cytosol)
   Genes: WP_083487665.1

2. Hypoxanthine dehydrogenase, EC 1.17.1.4
   H2O + Hypoxanthine + NAD+ => H+ + NADH + Xanthine  (cytosol)
   Genes: WP_057659832.1 or WP_083487350.1 or WP_083487352.1

3. Xanthine dehydrogenase, EC 1.17.1.4
   H2O + NAD+ + Xanthine => H+ + NADH + Urate  (cytosol)
   Genes: WP_057659832.1 or WP_083487350.1 or WP_083487352.1

4. Hypoxanthine phosphoribosyltransferase (Hypoxanthine), EC 2.4.2.8
   Hypoxanthine + 5-Phospho-alpha-D-ribose 1-diphosphate => IMP + Diphosphate  (cytosol)
   Genes: WP_057657196.1

5. 5'-nucleotidase (IMP), EC 3.1.3.5
   H2O + IMP => Inosine + Phosphate  (cytosol)
   Genes: WP_057660559.1

6. Inosine hydrolase, EC 3.2.2.8
   H2O + Inosine => Hypoxanthine + D-Ribose  (cytosol)
   Genes: WP_057657976.1

7. Purine-nucleoside phosphorylase (Deoxyinosine), EC 2.4.2.4
   Deoxyinosine + Phosphate <=> 2-Deoxy-D-ribose 1-phosphate + Hypoxanthine  (cytosol)

8. Deoxyuridine phosphorylase, EC 2.4.2.4
   Deoxyuridine + Phosphate <=> 2-Deoxy-D-ribose 1-phosphate + Uracil  (cytosol)

9. Uracil phosphoribosyltransferase, EC 2.4.2.9
   5-Phospho-alpha-D-ribose 1-diphosphate + Uracil => Diphosphate + UMP  (cytosol)
   Genes: WP_057659204.1

10. 5'-nucleotidase (UMP), EC 3.1.3.5
   H2O + UMP => Phosphate + Uridine  (cytosol)
   Genes: WP_057656939.1 or WP_057660559.1

11. UMP kinase, EC 2.7.4.4
   ATP + UMP <=> ADP + UDP  (cytosol)
   Genes: WP_057657448.1 or WP_057659085.1

12. Adenylate kinase, EC 2.7.4.3
   AMP + ATP <=> 2 ADP  (cytosol)
   Genes: WP_057657930.1

13. Adentylate kinase (GTP), EC 2.7.4.4
   AMP + GTP <=> ADP + GDP  (cytosol)
   Genes: WP_057657930.1

14. Adenylate cyclase, EC 4.6.1.1
   ATP => CAMP + Diphosphate  (cytosol)

15. 3',5'-cyclic-nucleotide phosphodiesterase, EC 3.1.4.53
   CAMP + H2O => AMP + H+  (cytosol)
   Genes: WP_083487457.1

16. Adenine phosphoribosyltransferase, EC 2.4.2.8
   Adenine + 5-Phospho-alpha-D-ribose 1-diphosphate => AMP + Diphosphate  (cytosol)
   Genes: WP_057657905.1

17. Ap4A synthetase, EC 2.7.7
   2 ATP + H+ => P1,P4-Bis(5'-adenosyl) tetraphosphate + Diphosphate  (cytosol)
   Genes: WP_057657554.1

18. Ap4A hydrolase, EC 3.6.1.41
   P1,P4-Bis(5'-adenosyl) tetraphosphate + H2O => 2 ADP + 2 H+  (cytosol)
   Genes: WP_083487414.1

19. ATP amine hydrolysis (spontaneous), EC 3.5.4.18
   ATP + H+ + H2O => ITP + Ammonium  (cytosol)
   Genes: none (spontaneous)

20. Adentylate kinase (ITP)
   AMP + ITP <=> ADP + IDP  (cytosol)
   Genes: WP_057657930.1

21. Nucleoside-triphosphatase (ITP), EC 3.6.1.5
   H2O + ITP => H+ + IDP + Phosphate  (cytosol)
   Genes: WP_057660700.1

22. Nucleoside triphosphate pyrophosphorylase (itp), EC 3.6.1.8
   H2O + ITP => H+ + IMP + Diphosphate  (cytosol)
   Genes: WP_057657957.1

23. Cytosine deaminase, EC 3.5.4.1
   Cytosine + H+ + H2O => Ammonium + Uracil  (cytosol)
   Genes: WP_057657474.1 or WP_057657802.1

24. Cytidylate kinase (CMP), EC 2.7.4.25
   ATP + CMP <=> ADP + CDP  (cytosol)
   Genes: WP_057657448.1 or WP_057659085.1

25. Nucleoside-diphosphate kinase (ATP:CDP), EC 2.7.4.6
   ATP + CDP <=> ADP + CTP  (cytosol)
   Genes: WP_057657458.1

26. Nucleoside-triphosphatase (CTP), EC 3.6.1.5
   CTP + H2O => CDP + H+ + Phosphate  (cytosol)
   Genes: WP_057660700.1

27. Ribonucleoside-diphosphate reductase (CDP), EC 1.17.4.1
   CDP + Reduced thioredoxin => DCDP + H2O + Oxidized thioredoxin  (cytosol)
   Genes: WP_057656788.1 or WP_057656934.1 or (WP_057659823.1 and WP_057659827.1) or (WP_057656961.1 and WP_057659823.1 and WP_057659827.1)

28. Cytidylate kinase (dCMP), EC 2.7.4.25
   ATP + DCMP <=> ADP + DCDP  (cytosol)
   Genes: WP_057657448.1 or WP_057659085.1

29. Nucleoside-diphosphate kinase (ATP:dCDP), EC 2.7.4.6
   ATP + DCDP <=> ADP + DCTP  (cytosol)
   Genes: WP_057657458.1

30. DCTP deaminase, EC 3.5.4.13
   DCTP + H+ + H2O => DUTP + Ammonium  (cytosol)
   Genes: WP_057658847.1

31. DUTP diphosphatase, EC 3.6.1.23
   DUTP + H2O => DUMP + H+ + Diphosphate  (cytosol)
   Genes: WP_057656570.1

32. 5'-nucleotidase (dUMP), EC 3.1.3.89
   DUMP + H2O => Deoxyuridine + Phosphate  (cytosol)
   Genes: WP_057656939.1 or WP_057660559.1

33. Deoxyuridine kinase (ATP:Deoxyuridine), EC 2.7.1.21
   ATP + Deoxyuridine => ADP + DUMP + H+  (cytosol)
   Genes: WP_057659870.1

34. Thymidylate synthase, EC 2.1.1.45
   DUMP + 5,10-Methylenetetrahydrofolate => 7,8-Dihydrofolate + DTMP  (cytosol)
   Genes: WP_057657138.1 or WP_057657603.1

35. DTMP kinase, EC 2.7.4.9
   ATP + DTMP <=> ADP + DTDP  (cytosol)
   Genes: WP_057657180.1

36. Nucleoside-diphosphate kinase (ATP:dTDP), EC 2.7.4.6
   ATP + DTDP <=> ADP + DTTP  (cytosol)
   Genes: WP_057657458.1

37. Nucleoside triphosphate pyrophosphorylase (dttp), EC 3.6.1.19
   DTTP + H2O => DTMP + H+ + Diphosphate  (cytosol)
   Genes: WP_083487334.1

38. 5'-nucleotidase (dTMP), EC 3.1.3.89
   DTMP + H2O => Phosphate + Thymidine  (cytosol)
   Genes: WP_057656939.1 or WP_057660559.1

39. Thymidine kinase (ATP:thymidine), EC 2.7.1.21
   ATP + Thymidine => ADP + DTMP + H+  (cytosol)
   Genes: WP_057659870.1

40. Uridylate kinase (dUMP), EC 2.7.4.9
   ATP + DUMP <=> ADP + DUDP  (cytosol)
   Genes: WP_057659085.1

41. Nucleoside-diphosphate kinase (ATP:dUDP), EC 2.7.4.6
   ATP + DUDP <=> ADP + DUTP  (cytosol)
   Genes: WP_057657458.1

42. Nucleoside triphosphate pyrophosphorylase (dctp), EC 3.6.1.65
   DCTP + H2O => DCMP + H+ + Diphosphate  (cytosol)
   Genes: WP_057657880.1 or WP_083487334.1

43. 5'-nucleotidase (dCMP), EC 3.1.3.89
   DCMP + H2O => Deoxycytidine + Phosphate  (cytosol)
   Genes: WP_057660559.1

44. Nucleoside triphosphate pyrophosphorylase (ctp), EC 3.6.1.8
   CTP + H2O => CMP + H+ + Diphosphate  (cytosol)
   Genes: WP_057657880.1 or WP_083487334.1

45. Ribonucleoside triphosphate reductase  CTP, EC 1.17.4.2
   CTP + Reduced thioredoxin => DCTP + H2O + Oxidized thioredoxin  (cytosol)
   Genes: WP_057656961.1

46. Diguanylate cyclase
   2 GTP => 2 Diphosphate + Cyclic diguanosine monophosphate  (cytosol)
   Genes: WP_057657243.1 or WP_057657789.1 or WP_057657873.1 or WP_057657874.1 or WP_057659083.1 or WP_057659172.1 or WP_057659181.1 or WP_057659976.1 or WP_083487457.1 or WP_083487603.1 or WP_083487611.1 or WP_083487767.1

47. GTP amine hydrolysis (spontaneous)
   GTP + H+ + H2O => Ammonium + XTP  (cytosol)
   Genes: none (spontaneous)

48. Nucleoside triphosphate pyrophosphorylase (xtp), EC 3.6.1.66
   H2O + XTP => H+ + Diphosphate + Xanthosine 5'-phosphate  (cytosol)
   Genes: WP_057657957.1

49. 5'-nucleotidase (XMP), EC 3.1.3.5
   H2O + Xanthosine 5'-phosphate => Phosphate + Xanthosine  (cytosol)
   Genes: WP_057660559.1

50. Xanthosine hydrolase, EC 3.2.2.1
   H2O + Xanthosine => D-Ribose + Xanthine  (cytosol)
   Genes: WP_057657976.1

51. Guanylate cyclase, EC 4.6.1.2
   GTP => 3',5'-Cyclic GMP + Diphosphate  (cytosol)

52. 3',5'-cyclic-nucleotide phosphodiesterase, EC 3.1.4.35
   3',5'-Cyclic GMP + H2O => GMP + H+  (cytosol)
   Genes: WP_083487457.1

53. Guanylate kinase (GMP:ATP), EC 2.7.4.8
   ATP + GMP <=> ADP + GDP  (cytosol)
   Genes: WP_057657960.1

54. 5'-nucleotidase (GMP), EC 3.1.3.5
   GMP + H2O => Guanosine + Phosphate  (cytosol)
   Genes: WP_057660559.1

55. Purine-nucleoside phosphorylase (Guanosine), EC 2.4.2.15
   Guanosine + Phosphate <=> Guanine + Alpha-D-Ribose 1-phosphate  (cytosol)

56. Guanine phosphoribosyltransferase, EC 2.4.2.8
   Guanine + 5-Phospho-alpha-D-ribose 1-diphosphate => GMP + Diphosphate  (cytosol)
   Genes: WP_057657196.1 or WP_057657905.1

57. Linear diguanylate phosphodiesterase
   H2O + 5-Phosphoguanylyl(3->5)guanosine => 2 GMP + H+  (cytosol)

58. Nucleoside-diphosphate kinase (ATP:GDP), EC 2.7.4.6
   ATP + GDP <=> ADP + GTP  (cytosol)
   Genes: WP_057657458.1

59. Nucleoside-diphosphate kinase (ATP:UDP), EC 2.7.4.6
   ATP + UDP <=> ADP + UTP  (cytosol)
   Genes: WP_057657458.1

60. Nucleoside triphosphate pyrophosphorylase (utp), EC 3.6.1.8
   H2O + UTP => H+ + Diphosphate + UMP  (cytosol)
   Genes: WP_083487334.1

61. Ribonucleoside triphosphate reductase  UTP, EC 1.17.4.2
   Reduced thioredoxin + UTP => DUTP + H2O + Oxidized thioredoxin  (cytosol)
   Genes: WP_057656961.1

62. Nicotinate-nucleotide adenylyltransferase, EC 2.7.7.18
   ATP + H+ + Nicotinate D-ribonucleotide <=> Deamino-NAD+ + Diphosphate  (cytosol)
   Genes: WP_057658748.1 or WP_057659150.1

63. 5'-nucleotidase (CMP), EC 3.1.3.91
   CMP + H2O => Cytidine + Phosphate  (cytosol)
   Genes: WP_057660559.1

64. 5'-nucleotidase (AMP), EC 3.1.3.5
   AMP + H2O => Adenosine + Phosphate  (cytosol)
   Genes: WP_057660559.1

65. Adenosine kinase, EC 2.7.1.74
   Adenosine + ATP => ADP + AMP + H+  (cytosol)
   Genes: WP_057657797.1 or WP_057657930.1

66. Nucleoside-triphosphatase (GTP), EC 3.6.5.6
   GTP + H2O => GDP + H+ + Phosphate  (cytosol)
   Genes: WP_057660700.1

67. Nucleoside triphosphate pyrophosphorylase (gtp), EC 3.6.1.8
   GTP + H2O => GMP + H+ + Diphosphate  (cytosol)
   Genes: WP_057657880.1 or WP_083487334.1

68. Nucleoside triphosphate pyrophosphorylase (atp), EC 3.6.1.8
   ATP + H2O => AMP + H+ + Diphosphate  (cytosol)
   Genes: WP_083487334.1

69. Ribonucleoside-diphosphate reductase (ADP), EC 1.17.4.1
   ADP + Reduced thioredoxin => DADP + H2O + Oxidized thioredoxin  (cytosol)
   Genes: WP_057656788.1 or WP_057656934.1 or (WP_057659823.1 and WP_057659827.1) or (WP_057656961.1 and WP_057659823.1 and WP_057659827.1)

70. Deoxyadenylate kinase, EC 2.7.4.3
   ATP + DAMP <=> ADP + DADP  (cytosol)
   Genes: WP_057657930.1 or WP_057659780.1

71. Nucleoside-diphosphate kinase (ATP:dADP), EC 2.7.4.6
   ATP + DADP <=> ADP + DATP  (cytosol)
   Genes: WP_057657458.1

72. DATP amine hydrolysis (spontaneous)
   DATP + H+ + H2O => DITP + Ammonium  (cytosol)
   Genes: none (spontaneous)

73. Nucleoside triphosphate pyrophosphorylase (ditp), EC 3.6.1.66
   DITP + H2O => DIMP + H+ + Diphosphate  (cytosol)
   Genes: WP_057657957.1

74. 5'-nucleotidase (dIMP)
   DIMP + H2O => Deoxyinosine + Phosphate  (cytosol)
   Genes: WP_057660559.1

75. Nucleoside triphosphate pyrophosphorylase (datp), EC 3.6.1.19
   DATP + H2O => DAMP + H+ + Diphosphate  (cytosol)
   Genes: WP_083487334.1

76. 5'-nucleotidase (dAMP), EC 3.1.3.89
   DAMP + H2O => Deoxyadenosine + Phosphate  (cytosol)
   Genes: WP_057660559.1

77. Ribonucleoside-diphosphate reductase (GDP), EC 1.17.4.1
   GDP + Reduced thioredoxin => DGDP + H2O + Oxidized thioredoxin  (cytosol)
   Genes: WP_057656788.1 or WP_057656934.1 or (WP_057659823.1 and WP_057659827.1) or (WP_057656961.1 and WP_057659823.1 and WP_057659827.1)

78. Deoxyguanylate kinase (dGMP:ATP), EC 2.7.4.8
   ATP + DGMP <=> ADP + DGDP  (cytosol)
   Genes: WP_057657960.1

79. Nucleoside-diphosphate kinase (ATP:dGDP), EC 2.7.4.6
   ATP + DGDP <=> ADP + DGTP  (cytosol)
   Genes: WP_057657458.1

80. Nucleoside triphosphate pyrophosphorylase (dgtp), EC 3.6.1.19
   DGTP + H2O => DGMP + H+ + Diphosphate  (cytosol)
   Genes: WP_057657880.1 or WP_083487334.1

81. 5'-nucleotidase (dGMP), EC 3.1.3.89
   DGMP + H2O => Deoxyguanosine + Phosphate  (cytosol)
   Genes: WP_057660559.1

82. Ribonucleoside-diphosphate reductase (UDP), EC 1.17.4.1
   Reduced thioredoxin + UDP => DUDP + H2O + Oxidized thioredoxin  (cytosol)
   Genes: WP_057656788.1 or WP_057656934.1 or (WP_057659823.1 and WP_057659827.1) or (WP_057656961.1 and WP_057659823.1 and WP_057659827.1)

83. Ribonucleoside triphosphate reductase  ATP, EC 1.17.4.2
   ATP + Reduced thioredoxin => DATP + H2O + Oxidized thioredoxin  (cytosol)
   Genes: WP_057656961.1

84. Ribonucleoside triphosphate reductase  GTP, EC 1.17.4.2
   GTP + Reduced thioredoxin => DGTP + H2O + Oxidized thioredoxin  (cytosol)
   Genes: WP_057656961.1